MapMan bin: Vesicle trafficking > post-Golgi trafficking > clathrin coated vesicle (CCV) machinery > AP-3 cargo adaptor complex > medium subunit mu (AP3M)
Species: Oryza sativa Kitaake
Database: MapMan bin assignment (PLAZA 5.0)
Identifier: 22.3.1.4.3
Parent bin: Vesicle trafficking > post-Golgi trafficking > clathrin coated vesicle (CCV) machinery > AP-3 cargo adaptor complex

Genes assigned to this bin (1):
- OsKitaake05g145200
